Fatty Acid Degradation in Oscillibacter sp. CAG:241 62 21 (metagenomic species pangenome msp_0121)
Subsystem of Gut microbiome atlas model msp_0121, a genome-scale metabolic model of Oscillibacter sp. CAG:241 62 21 (metagenomic species pangenome msp_0121). It holds 5 reactions.
The model file names no subsystems; reactions are grouped by the subsystem or pathway that their identifiers have in BiGG, VMH, KEGG or MetaCyc, so a group may be only a fragment of its pathway.

- CoA + Acetoacetyl-CoA → 2 Acetyl-CoA in the cytosol. Acetyl-CoA:acetyl-CoA C-acetyltransferase (EC 2.3.1.16, 2.3.1.9), no gene assigned.
- (S)-3-Hydroxybutyryl-CoA ⇌ H2O + Crotonyl-CoA in the cytosol. (S)-3-Hydroxybutanoyl-CoA hydro-lyase (EC 4.2.1.17), no gene assigned.
- Crotonyl-CoA + FADH2 → FAD + Butyryl-CoA in the cytosol. Butanoyl-CoA:oxygen 2-oxidoreductase (EC 1.3.3.6, 1.3.99.2, 1.3.99.3, 1.3.99.-), no gene assigned.
- FADH2 + (2E)-Hexenoyl-CoA → FAD + Hexanoyl-CoA in the cytosol. Hexanoyl-CoA:(acceptor) 2,3-oxidoreductase (EC 1.3.3.6, 1.3.99.2, 1.3.99.3, 1.3.99.13, 1.3.99.-), no gene assigned.
- NAD + Reduced rubredoxin ⇌ NADH + H+ + Oxidized rubredoxin in the cytosol. Rubredoxin:NAD+ oxidoreductase (EC 1.18.1.1, 1.18.1.4), no gene assigned.